thiamine diphosphate biosynthesis IV (eukaryotes)

Organism: Kalanchoe laxiflora
Source: KlaxifloraCyc enzyme list, placed on PMN pathways by enzyme name (computationally predicted pathway/genome database)

Identifier: PWY-6908
Synonyms: thiamin diphosphate biosynthesis IV (eukaryotes); vitamin B1 biosynthesis IV (eukaryotes); thiamine diphosphate biosynthesis (plants)
Pathway class: Thiamine Diphosphate Biosynthesis
Part of: superpathway of thiamine diphosphate biosynthesis III (eukaryotes)
Linked pathways: 4-amino-2-methyl-5-(diphosphooxymethyl)pyrimidine -> 4-amino-2-methyl-5-diphosphomethylpyrimidine biosynthesis II; 4-methyl-5-(2-phosphooxyethyl)thiazole -> thiazole biosynthesis III (eukaryotes)
Evidence in the reference record: computational

Summary (from the reference record of this pathway):
General Background Thiamine diphosphate, also known as vitamin B1, is known to play a fundamental role in energy metabolism. It is an essential cofactor for a variety of enzymes such as transketolase, pyruvate dehydrogenase, pyruvate decarboxylase, and α-ketoglutarate dehydrogenase [PMID 15326535]. Its discovery followed from the original early research on the anti-beriberi factor found in rice bran. Beriberi, a neurological disease, was particularly prevalent in Asia, where the refining of rice resulted in the removal of the thiamine-containing husk. Thiamine is synthesized de novo by microorganisms, plants and some lower eukaryotes (e.g. Plasmodium), but not by higher eukaryotes, which must obtain it through their diet. About This Pathway Thiamine biosynthesis is composed of the separate formation of the pyrimidine and thiazole moieties, which are subsequently coupled to form thiamine phosphate (see thiamine diphosphate biosynthesis II (Bacillus)). This pathway describes the last part of the thiamine biosynthesis pathway in Staphylococcus aureus - the coupling of the two moieties of thiamine, the thiazole and the pyrimidine, forming thiamine phosphate, and its phosphorylation to the biologically active form, thiamine diphosphate. While most bacteria achieve this phosphorylation in a single step, catalyzed by thiamine monophosphate kinase (thiL) (see thiamine diphosphate biosynthesis II (Bacillus)), eukaryotes lack that enzyme and instead utilize a pathway where thiamine phosphate is first dephosphorylated to thiamine, which is then diphosphorylated to thiamine diphosphate (see superpathway of thiamine diphosphate biosynthesis III (eukaryotes)) [PMID 19888457]. The first step in this pathway is catalyzed in Arabidopsis by the TH1 gene product, a multifunctional, chloroplast-localized protein capable of catalyzing several sequential steps in thiamine (vitamin B1) biosynthesis [PMID 17174261, 16666289]. The next step, Thiamine phosphate phosphatase, has been detected in partially purified Arabidopsis extracts, and was associated with a low molecular weight (~10 kD) protein [PMID 16666289]. However, the exact identity of this enzyme is still not known. The last step in the pathway is catalyzed in Arabidopsis by two similar cytosolic proteins, TPK1 and TPK2 [PMID 17611796]. The subcellular compartmentalization of thiamine biosynthesis is a subject of on-going investigation. While the Arabidopsis proteins TH1, ThiC, and TH1, which catalyze the early parts of the pathway, all localize to the chloroplasts [PMID 18048325, 18332905, 17174261, 11575719], the downstream TPK1 and TPK2 enzymes are both cytosolic in Arabidopsis [PMID 17611796], suggesting that intermediates in the vitamin B1 biosynthesis pathway may need to be transported out of organelles for TPP synthesis to be completed.

Reactions in order:
1. 4-methyl-5-(2-phosphooxyethyl)thiazole + 4-amino-2-methyl-5-(diphosphooxymethyl)pyrimidine + H+ => thiamine phosphate + diphosphate (EC 2.5.1.3; THI-P-SYN-RXN)
   enzyme: thiamine phosphate synthase, encoded by Kalax.0404s0002, Kalax.0404s0014, Kalax.0368s0030, Kalax.0013s0267
2. thiamine phosphate + H2O => thiamine + phosphate (EC 3.1.3.100; RXNQT-4191)
   no enzyme is linked to this step in the database
3. thiamine + ATP => H+ + thiamine diphosphate + AMP (EC 2.7.6.2; THIAMIN-PYROPHOSPHOKINASE-RXN)
   enzyme: thiamine pyrophosphokinase, encoded by Kalax.1055s0003, Kalax.0005s0112, Kalax.0102s0034, Kalax.0881s0008, Kalax.0649s0005, Kalax.0379s0026

Genes (10): Kalax.0404s0002, Kalax.0404s0014, Kalax.0368s0030, Kalax.0013s0267, Kalax.1055s0003, Kalax.0005s0112, Kalax.0102s0034, Kalax.0881s0008, Kalax.0649s0005, Kalax.0379s0026
